External stimuli response > drought > stomatal closure signalling > calcium sensor (CAS)
Utricularia gibba, MapMan bin assignment (PLAZA 5.0)

Identifier: 26.5.1.2
Parent bin: External stimuli response > drought > stomatal closure signalling

Genes assigned to this bin (1):
- unitig_8.g3285
